Protein biosynthesis > translation termination > ribosome recycling factor (RLI/ABCE)
Erigeron canadensis, MapMan bin assignment (PLAZA 5.0)

Identifier: 17.6.1
Parent bin: Protein biosynthesis > translation termination

Genes assigned to this bin (3):
- ECA232G5011
- ECA233G0929
- ECA247G1393
